Lipoprotein biosynthesis (diacylglyceryl transfer) in Intrasporangium chromatireducens Q5-1

Class: Protein modification. Proteins placed by automatic annotation (unreviewed entries).

Member: phosphatidylglycerol--prolipoprotein diacylglyceryl transferase (EC 2.5.1.145). Genes: lgt (N864_23355, W9GN03), lgt (N864_23480, W9GN80)
  L-cysteinyl-[prolipoprotein] + a 1,2-diacyl-sn-glycero-3-phospho-(1'-sn-glycerol) = an S-1,2-diacyl-sn-glyceryl-L-cysteinyl-[prolipoprotein] + sn-glycerol 1-phosphate + H(+) [RHEA:56712]
